# Novobiocin biosynthesis - Thalassospira sp. GO-4
KEGG pathway thgo00401
Organism: Thalassospira sp. GO-4 (Prokaryotes > Bacteria > Alphaproteobacteria > Thalassospira)
The steps and any description are KEGG's general ones. This genome's genes are matched to them by orthology.
Class: Metabolism > Biosynthesis of other secondary metabolites

Reactions
* L-Tyrosine <=> 3-(4-Hydroxyphenyl)pyruvate. L-Tyrosine + 2-Oxoglutarate <=> 3-(4-Hydroxyphenyl)pyruvate + L-Glutamate (R00734, EC 2.6.1.1, 2.6.1.9). Catalysed by aspartate aminotransferase: M9H61_17980; histidinol-phosphate aminotransferase: hisC (M9H61_16570).
* Prephenate => 3-(4-Hydroxyphenyl)pyruvate. Prephenate + NAD+ <=> 3-(4-Hydroxyphenyl)pyruvate + CO2 + NADH + H+ (R01728, EC 1.3.1.12). Catalysed by cyclohexadieny/prephenate dehydrogenase: M9H61_16575.
